Purine nucleoside salvage in Basidiobolus meristosporus CBS 931.73

Class: Purine metabolism. Proteins placed by automatic annotation (unreviewed entries).

Member: purine-nucleoside phosphorylase (EC 2.4.2.1). Genes: K493DRAFT_318347 (A0A1Y1XVU3)
  a purine D-ribonucleoside + phosphate = a purine nucleobase + alpha-D-ribose 1-phosphate [RHEA:19805]
